Solute transport > carrier-mediated transport > CDF superfamily > CDF family > manganese cation transporter (Mn-CDF)
Aegilops tauschii, MapMan bin assignment (PLAZA 5.0)

Identifier: 24.2.9.2.2
Parent bin: Solute transport > carrier-mediated transport > CDF superfamily > CDF family

Genes assigned to this bin (5):
- AET6Gv20794300
- AET3Gv20798400
- AET3Gv20074000
- AET1Gv20686700
- AET4Gv20587200
